Glutathione metabolism in Streptomyces nodosus

Class: Sulfur metabolism. Proteins placed by automatic annotation (unreviewed entries).

Member: glutathione gamma-glutamate hydrolase (EC 3.4.19.13); gamma-glutamyltransferase (EC 2.3.2.2). Genes: SNOD_26615 (A0A0B5DRI9)
  glutathione + H2O = L-cysteinylglycine + L-glutamate [RHEA:28807]
  an S-substituted glutathione + H2O = an S-substituted L-cysteinylglycine + L-glutamate [RHEA:59468]
  an N-terminal (5-L-glutamyl)-[peptide] + an alpha-amino acid = 5-L-glutamyl amino acid + an N-terminal L-alpha-aminoacyl-[peptide] [RHEA:23904]
